Butanoate metabolism - Pseudomonas corrugata
KEGG pathway pcg00650
Organism: Pseudomonas corrugata (Prokaryotes > Bacteria > other Gammaproteobacteria > Pseudomonas)
The steps and any description are KEGG's general ones. This genome's genes are matched to them by orthology.
Only part of this genome's gene assignments is listed here.
Class: Metabolism > Carbohydrate metabolism

GABA (gamma-Aminobutyrate) shunt (module M00027, partly present)
Step 1: L-Glutamate => 4-Aminobutanoate. Reaction R00261.
Step 2: 4-Aminobutanoate <=> Succinate semialdehyde. 4-Aminobutanoate + 2-Oxoglutarate <=> Succinate semialdehyde + L-Glutamate (R01648, EC 2.6.1.19). Catalysed by 4-aminobutyrate aminotransferase: AXG94_01915; 4-aminobutyrate aminotransferase / (S)-3-amino-2-methylpropionate transaminase / 5-aminovalerate transaminase: AXG94_05035; 5-aminovalerate/4-aminobutyrate aminotransferase: AXG94_16130.
Step 3: Succinate semialdehyde => Succinate. Succinate semialdehyde + NAD+ + H2O <=> Succinate + NADH + H+ (R00713, EC 1.2.1.16). Catalysed by succinate-semialdehyde dehydrogenase / glutarate-semialdehyde dehydrogenase: gabD (AXG94_00800), gabD (AXG94_05060), gabD (AXG94_16125). Alternatively: Succinate semialdehyde + NADP+ + H2O <=> Succinate + NADPH + H+ (R00714, EC 1.2.1.16, 1.2.1.79). Catalysed by succinate-semialdehyde dehydrogenase / glutarate-semialdehyde dehydrogenase: gabD.

Further reactions
  Acetyl-CoA <=> Acetoacetyl-CoA. 2 Acetyl-CoA <=> CoA + Acetoacetyl-CoA (R00238, EC 2.3.1.9). Catalysed by acetyl-CoA C-acetyltransferase: AXG94_01755, AXG94_06915, AXG94_18490, AXG94_25560.
  Acetoacetate => Acetoacetyl-CoA. ATP + Acetoacetate + CoA <=> AMP + Diphosphate + Acetoacetyl-CoA (R01357, EC 6.2.1.16). Catalysed by acetoacetyl-CoA synthetase: AXG94_25880.
  Succinate <=> Fumarate. Quinone + Succinate <=> Hydroquinone + Fumarate (R02164, EC 1.3.5.1). Catalysed by succinate dehydrogenase flavoprotein subunit: sdhA (AXG94_07570); succinate dehydrogenase iron-sulfur subunit: sdhB (AXG94_07565).
  (R)-Malate <=> Pyruvate. (R)-Malate + NAD+ <=> Pyruvate + CO2 + NADH + H+ (R00215, EC 1.1.1.83). Catalysed by tartrate dehydrogenase/decarboxylase / D-malate dehydrogenase: AXG94_05055.
  Pyruvate => (S)-2-Acetolactate. (S)-2-Acetolactate + CO2 <=> 2 Pyruvate (R00226, EC 2.2.1.6). Catalysed by acetolactate synthase I/III small subunit: ilvH (AXG94_10805).
  Butanoyl-CoA => Crotonoyl-CoA. Butanoyl-CoA + FAD <=> FADH2 + Crotonoyl-CoA (R01175, EC 1.3.8.1). Catalysed by butyryl-CoA dehydrogenase: AXG94_01760.
  Crotonoyl-CoA <=> (S)-3-Hydroxybutanoyl-CoA. (S)-3-Hydroxybutanoyl-CoA <=> Crotonoyl-CoA + H2O (R03026, EC 4.2.1.17). Catalysed by enoyl-CoA hydratase: AXG94_01765; 3-hydroxyacyl-CoA dehydrogenase / enoyl-CoA hydratase / 3-hydroxybutyryl-CoA epimerase: AXG94_06910; 3-hydroxyacyl-CoA dehydrogenase / enoyl-CoA hydratase / 3-hydroxybutyryl-CoA epimerase / enoyl-CoA isomerase: fadB (AXG94_24705).
  (S)-3-Hydroxybutanoyl-CoA <=> Acetoacetyl-CoA. (S)-3-Hydroxybutanoyl-CoA + NAD+ <=> Acetoacetyl-CoA + NADH + H+ (R01975, EC 1.1.1.35). Catalysed by 3-hydroxyacyl-CoA dehydrogenase / enoyl-CoA hydratase / 3-hydroxybutyryl-CoA epimerase: AXG94_06910; 3-hydroxyacyl-CoA dehydrogenase / enoyl-CoA hydratase / 3-hydroxybutyryl-CoA epimerase / enoyl-CoA isomerase: fadB.
  (S)-3-Hydroxybutanoyl-CoA <=> (R)-3-Hydroxybutanoyl-CoA (R03276, EC 5.1.2.3). Catalysed by 3-hydroxyacyl-CoA dehydrogenase / enoyl-CoA hydratase / 3-hydroxybutyryl-CoA epimerase: AXG94_06910; 3-hydroxyacyl-CoA dehydrogenase / enoyl-CoA hydratase / 3-hydroxybutyryl-CoA epimerase / enoyl-CoA isomerase: fadB.
  (R)-3-Hydroxybutanoyl-CoA <=> Crotonoyl-CoA. (R)-3-Hydroxybutanoyl-CoA <=> Crotonoyl-CoA + H2O (R03027, EC 4.2.1.55). Catalysed by 3-hydroxybutyryl-CoA dehydratase: AXG94_22095.
